7-cyano-7-deazaguanine biosynthesis in Flavobacterium columnare ATCC 49512

Class: Purine metabolism. Proteins placed by automatic annotation (unreviewed entries).

Member: 6-carboxytetrahydropterin synthase (EC 4.1.2.50). Genes: FCOL_00025 (G8X6H0), FCOL_04975 (G8X8I8)
  7,8-dihydroneopterin 3'-triphosphate + H2O = 6-carboxy-5,6,7,8-tetrahydropterin + triphosphate + acetaldehyde + 2 H(+) [RHEA:27966]
Member: 7-carboxy-7-deazaguanine synthase (EC 4.3.99.3). Genes: queE (FCOL_03500, G8X5T9)
  6-carboxy-5,6,7,8-tetrahydropterin + H(+) = 7-carboxy-7-carbaguanine + NH4(+) [RHEA:27974]
